A KEGG organism pathway
Organism: Apodemus sylvaticus (European woodmouse) (Eukaryotes > Animals > Mammals > Rodents)
Genes are placed on KEGG's reference pathway by orthology. The organism may not use every step.

[Interactions and regulation (reference wiring, genes placed by orthology)]
  Il2 group (Il2, Il4, Il7, Il9, Il15, Il21) activates the complex of Il2ra group (Il2ra, Il2rb, Il2rg, Il4r, Il7r, Il15ra, Il21r, Crlf2, 127694474 [IL9R]) + Jak1/Jak3.
  The complex of Il2ra group + Jak1/Jak3 activates Stat1 group (Stat1, Stat3, Stat6, 127695137 [STAT5A], 127695537 [STAT5B]) by phosphorylation.
  Stat1 group changes state to Stat1 group.
  Stat1 group induces expression of Cish, Socs1 group (Socs1, Socs2, Socs3, Socs4, Socs5, Socs6, Socs7), Bcl2, Bcl2l1, Mcl1, Pim1, Myc, Ccnd1/Ccnd2/Ccnd3, Cdkn1a, 127692160 [AOX]/127692162 [AOX]/127692638 [AOX] and Gfap.
  Cish inhibits Stat1 group, 127695137 [STAT5A]/127695537 [STAT5B], Stat1/Stat3/Stat6, Stat3, Stat3/Stat4, Stat3/127695137 [STAT5A]/127695537 [STAT5B], Stat1/Stat2 and Stat1/Stat3.
  Stat3 changes state to Stat3.
  Stat3 induces expression of Cish, Socs1 group, Bcl2, Bcl2l1, Mcl1, Pim1, Myc, Ccnd1/Ccnd2/Ccnd3, Cdkn1a, 127692160 [AOX]/127692162 [AOX]/127692638 [AOX] and Gfap.
  Socs1 group inhibits Jak1/Jak3, Jak2, the complex of Jak1/Jak2 + Tyk2, the complex of Jak1/Jak3 + Tyk2, the complex of Jak2 + Tyk2, the complex of Jak1 + Tyk2 and Jak1/Jak2.
  Jak1/Jak3 activates Ptpn11 and Pik3cd group (Pik3cd, Pik3ca, Pik3cb, Pik3r1, Pik3r2, Pik3r3) by phosphorylation.
  Pik3cd group indirectly activates Akt2/Akt1/Akt3.
  Akt2/Akt1/Akt3 indirectly activates Mtor.
  The complex of Jak1/Jak3 + Tyk2 activates Ptpn11 and Pik3cd group by phosphorylation.
  The complex of Jak1/Jak2 + Tyk2 activates Ptpn11 and Pik3cd group by phosphorylation.
  Jak2 activates Ptpn11 and Pik3cd group by phosphorylation.
  The complex of Jak1 + Tyk2 activates Ptpn11 and Pik3cd group by phosphorylation.
  The complex of Jak2 + Tyk2 activates Ptpn11 and Pik3cd group by phosphorylation.
  Jak1/Jak2 activates Ptpn11 and Pik3cd group by phosphorylation.
  Stat1/Stat3/Stat6 changes state to Stat1/Stat3/Stat6.
  Stat1/Stat3/Stat6 induces expression of Cish, Socs1 group, Bcl2, Bcl2l1, Mcl1, Pim1, Myc, Ccnd1/Ccnd2/Ccnd3, Cdkn1a, 127692160 [AOX]/127692162 [AOX]/127692638 [AOX] and Gfap.
  127695137 [STAT5A]/127695537 [STAT5B] changes state to 127695137 [STAT5A]/127695537 [STAT5B].
  127695137 [STAT5A]/127695537 [STAT5B] induces expression of Cish, Socs1 group, Bcl2, Bcl2l1, Mcl1, Pim1, Myc, Ccnd1/Ccnd2/Ccnd3, Cdkn1a, 127692160 [AOX]/127692162 [AOX]/127692638 [AOX] and Gfap.
  Stat1/Stat2 changes state to Stat1/Stat2.
  Stat1/Stat2 induces expression of Cish, Socs1 group, Bcl2, Bcl2l1, Mcl1, Pim1, Myc, Ccnd1/Ccnd2/Ccnd3, Cdkn1a, 127692160 [AOX]/127692162 [AOX]/127692638 [AOX] and Gfap.
  Stat3/127695137 [STAT5A]/127695537 [STAT5B] changes state to Stat3/127695137 [STAT5A]/127695537 [STAT5B].
  Stat3/127695137 [STAT5A]/127695537 [STAT5B] induces expression of Cish, Socs1 group, Bcl2, Bcl2l1, Mcl1, Pim1, Myc, Ccnd1/Ccnd2/Ccnd3, Cdkn1a, 127692160 [AOX]/127692162 [AOX]/127692638 [AOX] and Gfap.
  Stat3/Stat4 changes state to Stat3/Stat4.
  Stat3/Stat4 induces expression of Cish, Socs1 group, Bcl2, Bcl2l1, Mcl1, Pim1, Myc, Ccnd1/Ccnd2/Ccnd3, Cdkn1a, 127692160 [AOX]/127692162 [AOX]/127692638 [AOX] and Gfap.
  Stat1/Stat3 changes state to Stat1/Stat3.
  Stat1/Stat3 induces expression of Cish, Socs1 group, Bcl2, Bcl2l1, Mcl1, Pim1, Myc, Ccnd1/Ccnd2/Ccnd3, Cdkn1a, 127692160 [AOX]/127692162 [AOX]/127692638 [AOX] and Gfap.
  Stat1/Stat3 changes state to Stat1/Stat3.
  Stat1/Stat3 induces expression of Cish, Socs1 group, Bcl2, Bcl2l1, Mcl1, Pim1, Myc, Ccnd1/Ccnd2/Ccnd3, Cdkn1a, 127692160 [AOX]/127692162 [AOX]/127692638 [AOX] and Gfap.
  Ptpn2 inhibits Jak1/Jak3, Jak2, the complex of Jak1/Jak2 + Tyk2, the complex of Jak1/Jak3 + Tyk2, the complex of Jak2 + Tyk2, the complex of Jak1 + Tyk2 and Jak1/Jak2 by dephosphorylation.
  Ptpn6 inhibits Jak1/Jak3, Jak2, the complex of Jak1/Jak2 + Tyk2, the complex of Jak1/Jak3 + Tyk2, the complex of Jak2 + Tyk2, the complex of Jak1 + Tyk2 and Jak1/Jak2 by dephosphorylation.
  Stam/Stam2 activates Jak1/Jak3, Jak2, the complex of Jak1/Jak2 + Tyk2, the complex of Jak1/Jak3 + Tyk2, the complex of Jak2 + Tyk2, the complex of Jak1 + Tyk2 and Jak1/Jak2.
  Il5/Csf2/127694440 [IL3] activates the complex of Jak2 + Il5ra/Csf2rb.
  The complex of Jak2 + Il5ra/Csf2rb activates 127695137 [STAT5A]/127695537 [STAT5B] by phosphorylation.
  Il13 group (Il13, Il27, Il31, Lif, Cntf, Clcf1, 127679097 [CTF1], 127679092 [CTF2]) activates the complex of Jak1/Jak2 + Il4r group (Il4r, Il6r, Il6st, Il11ra, Il13ra1, Il13ra2, Il31ra, Osmr, Cntfr, 127666483 [IL6ST]) + Tyk2.
  The complex of Jak1/Jak2 + Il4r group + Tyk2 activates Stat1/Stat3/Stat6 by phosphorylation.
  Il10 group (Il10, Il19, Il22, Il20, Il24) activates the complex of Il10ra group (Il10ra, Il10rb, Il20ra, Il20rb, Il22ra1, Il22ra2) + Jak1/Jak3 + Tyk2.
  The complex of Il10ra group + Jak1/Jak3 + Tyk2 activates Stat3 by phosphorylation.
  Ptpn2 inhibits Stat1 group, 127695137 [STAT5A]/127695537 [STAT5B], Stat1/Stat3/Stat6, Stat3, Stat3/Stat4, Stat3/127695137 [STAT5A]/127695537 [STAT5B], Stat1/Stat2 and Stat1/Stat3 by dephosphorylation.
  Pias1 group (Pias1, Pias2, Pias3, Pias4) inhibits Stat1 group, 127695137 [STAT5A]/127695537 [STAT5B], Stat1/Stat3/Stat6, Stat3, Stat3/Stat4, Stat3/127695137 [STAT5A]/127695537 [STAT5B], Stat1/Stat2 and Stat1/Stat3.
  Il12a/Il12b/Il23a activates the complex of Jak2 + Il12rb1/Il12rb2/Il23r + Tyk2.
  The complex of Jak2 + Il12rb1/Il12rb2/Il23r + Tyk2 activates Stat3/Stat4 by phosphorylation.
  Epo group (Epo, Gh1, Thpo, Csf3, Lep) activates the complex of Jak2 + Epor group (Epor, Ghr, Prlr, Mpl, Csf3r, Lepr, 127666878 [PRLR]).
  The complex of Jak2 + Epor group activates Stat3/127695137 [STAT5A]/127695537 [STAT5B] by phosphorylation.
  Ifnb1 group (Ifnb1, Ifne, Ifnk, 127679955 [IFNA], 127679957 [IFNA], 127679960 [IFNA], 127679966 [IFNA], 127679976 [IFNA], 127680450 [IFNA]) activates the complex of Jak1 + Ifnar1 group (Ifnar1, Ifnar2, Ifnlr1, Il10rb) + Tyk2.
  The complex of Jak1 + Ifnar1 group + Tyk2 activates Stat1/Stat2 by phosphorylation.
  Ep300/Crebbp activates Stat1 group, 127695137 [STAT5A]/127695537 [STAT5B], Stat1/Stat3/Stat6, Stat3, Stat3/Stat4, Stat3/127695137 [STAT5A]/127695537 [STAT5B], Stat1/Stat2 and Stat1/Stat3.
  Fhl1 ubiquitinates Stat1 group, 127695137 [STAT5A]/127695537 [STAT5B], Stat1/Stat3/Stat6, Stat3, Stat3/Stat4, Stat3/127695137 [STAT5A]/127695537 [STAT5B], Stat1/Stat2 and Stat1/Stat3.
  Ifng activates the complex of Jak1/Jak2 + Ifngr1/Ifngr2.
  The complex of Jak1/Jak2 + Ifngr1/Ifngr2 activates Stat1/Stat3 by phosphorylation.
  Egf/Pdgfa/Pdgfb activates the complex of Jak1/Jak2 + Egfr/Pdgfra/Pdgfrb.
  The complex of Jak1/Jak2 + Egfr/Pdgfra/Pdgfrb activates Stat1/Stat3 by phosphorylation.
  Irf9 binds Stat1/Stat2.
  The complex of Grb2 + Ptpn11 activates Sos2/Sos1.
  Sos2/Sos1 activates Hras.
  Hras activates Raf1.

[Genes]
  127692160: aldehyde oxidase 3 [K00157; EC 1.2.3.1]
  127692162: aldehyde oxidase 4 [K00157; EC 1.2.3.1]
  127692638: aldehyde oxidase 1 [K00157; EC 1.2.3.1]
  Pik3cd (127681686): phosphatidylinositol-4,5-bisphosphate 3-kinase catalytic subunit alpha/beta/delta [K00922; EC 2.7.1.153]
  Pik3ca (127683433): phosphatidylinositol-4,5-bisphosphate 3-kinase catalytic subunit alpha/beta/delta [K00922; EC 2.7.1.153]
  Pik3cb (127689538): phosphatidylinositol-4,5-bisphosphate 3-kinase catalytic subunit alpha/beta/delta [K00922; EC 2.7.1.153]
  Bcl2 (127697621): apoptosis regulator Bcl-2 [K02161]
  Mcl1 (127682981): myeloid leukemia cell differntiation protein MCL-1 [K02539]
  Pik3r1 (127667050): phosphoinositide-3-kinase regulatory subunit alpha/beta/delta [K02649]
  Pik3r2 (127668454): phosphoinositide-3-kinase regulatory subunit alpha/beta/delta [K02649]
  Pik3r3 (127681120): phosphoinositide-3-kinase regulatory subunit alpha/beta/delta [K02649]
  Hras (127694304): (RefSeq) GTPase HRas isoform X1 [K02833]
  Sos2 (127687277): son of sevenless [K03099]
  Sos1 (127687639): son of sevenless [K03099]
  Egf (127682699): epidermal growth factor [K04357]
  Pdgfa (127672774): platelet-derived growth factor subunit A [K04359]
  Egfr (127696026): (RefSeq) epidermal growth factor receptor [K04361; EC 2.7.10.1]
  Pdgfra (127696005): platelet-derived growth factor receptor alpha [K04363; EC 2.7.10.1]
  Grb2 (127695574): growth factor receptor-bound protein 2 [K04364]
  Raf1 (127679072): RAF proto-oncogene serine/threonine-protein kinase [K04366; EC 2.7.11.1]
  Myc (127667821): Myc proto-oncogene protein [K04377]
  Jak2 (127688688): Janus kinase 2 [K04447; EC 2.7.10.2]
  Akt2 (127672764): RAC serine/threonine-protein kinase [K04456; EC 2.7.11.1]
  Akt1 (127686902): RAC serine/threonine-protein kinase [K04456; EC 2.7.11.1]
  Akt3 (127697194): RAC serine/threonine-protein kinase [K04456; EC 2.7.11.1]
  Ep300 (127668181): (RefSeq) histone acetyltransferase p300 isoform X1 [K04498; EC 2.3.1.48]
  Crebbp (127695396): (RefSeq) CREB-binding protein isoform X1 [K04498; EC 2.3.1.48]
  Ccnd1 (127693475): G1/S-specific cyclin-D1 [K04503]
  Bcl2l1 (127686078): (RefSeq) bcl-2-like protein 1 isoform X1 [K04570]
  Ifng (127670727): interferon gamma [K04687]
  Stat3 (127695139): signal transducer and activator of transcription 3 [K04692]
  Irf9 (127691526): interferon regulatory factor 9 [K04693]
  Socs1 (127695130): suppressor of cytokine signaling 1 [K04694]
  Socs2 (127670841): suppressor of cytokine signaling 2 [K04695]
  Socs3 (127694763): suppressor of cytokine signaling 3 [K04696]
  Socs4 (127691682): suppressor of cytokine signaling 4 [K04697]
  Socs5 (127687683): suppressor of cytokine signaling 5 [K04698]
  Socs6 (127663818): suppressor of cytokine signaling 6/7 [K04699]
  Socs7 (127693737): suppressor of cytokine signaling 6/7 [K04699]
  Cish (127688584): cytokine inducible SH2-containing protein [K04701]
  Pim1 (127669562): proto-oncogene serine/threonine-protein kinase Pim-1 [K04702; EC 2.7.11.1]
  Stam (127664731): signal transducing adaptor molecule [K04705]
  Stam2 (127685366): signal transducing adaptor molecule [K04705]
  Pias1 (127688934): E3 SUMO-protein ligase PIAS1 [K04706; EC 2.3.2.-]
  127694440: interleukin 3 [K04736]
  Csf2rb (127668143): cytokine receptor common subunit beta [K04738]
  Il6r (127683089): interleukin 6 receptor [K05055]
  Il11ra (127680682): interleukin 11 receptor alpha [K05056]
  Osmr (127666628): oncostatin M receptor [K05057]
  Cntfr (127680677): (RefSeq) ciliary neurotrophic factor receptor subunit alpha [K05059]
  Il6st (127666481): interleukin 6 signal transducer [K05060]
  127666483: interleukin 6 signal transducer [K05060]
  Csf3r (127681264): granulocyte colony-stimulating factor receptor [K05061]
  Lepr (127680997): leptin receptor [K05062]
  Il12rb1 (127668672): interleukin 12 receptor beta-1 [K05063]
  Il12rb2 (127678707): interleukin 12 receptor beta-2 [K05064]
  Il23r (127678708): interleukin 23 receptor [K05065]
  Il5ra (127679005): interleukin 5 receptor alpha [K05067]
  Il2ra (127664923): interleukin 2 receptor alpha [K05068]
  Il2rb (127667505): interleukin 2 receptor beta [K05069]
  Il2rg (127674824): interleukin 2 receptor gamma [K05070]
  Il4r (127696784): interleukin 4 receptor [K05071]
  Il7r (127666782): interleukin 7 receptor [K05072]
  127694474: interleukin 9 receptor [K05073]
  Il15ra (127665026): interleukin 15 receptor alpha [K05074]
  Il21r (127696772): interleukin 21 receptor [K05075]
  Il13ra1 (127675189): interleukin 13 receptor alpha-1 [K05076]
  Il13ra2 (127674640): interleukin 13 receptor alpha-2 [K05077]
  Crlf2 (127671880): thymic stromal-derived lymphopoietin receptor [K05078]
  Epor (127689322): erythropoietin receptor [K05079]
  Ghr (127666797): growth hormone receptor [K05080]
  Prlr (127666870): prolactin receptor [K05081]
  127666878: prolactin receptor [K05081]
  Mpl (127681176): thrombopoietin receptor [K05082]
  Pdgfrb (127663737): platelet-derived growth factor receptor beta [K05089; EC 2.7.10.1]
  Ifnar1 (127666209): interferon receptor 1 [K05130]
  Ifnar2 (127666210): interferon receptor 2 [K05131]
  Ifngr1 (127674086): interferon gamma receptor 1 [K05132]
  Ifngr2 (127666213): interferon gamma receptor 2 [K05133]
  Il10ra (127689144): interleukin 10 receptor alpha [K05134]
  Il10rb (127666212): interleukin 10 receptor beta [K05135]
  Il20ra (127673824): interleukin 20 receptor alpha [K05136]
  Il20rb (127688668): interleukin 20 receptor beta [K05137]
  Il22ra1 (127681469): interleukin 22 receptor alpha 1 [K05138]
  Il22ra2 (127674087): interleukin 22 receptor alpha 2 [K05139]
  Ifnlr1 (127681468): interferon lambda receptor 1 [K05140]
  Il12a (127683279): interleukin 12A [K05406]
  127679955: interferon alpha-12-like [K05414]
  127679957: interferon alpha-12-like [K05414]
  127679960: interferon alpha-11-like [K05414]
  127679966: interferon alpha-12-like [K05414]
  127679976: interferon alpha-1-like [K05414]
  127680450: interferon alpha-12-like [K05414]
  Ifnb1 (127679947): interferon beta [K05415]
  Lif (127696141): leukemia inhibitory factor [K05419]
  Cntf (127689548): ciliary neurotrophic factor [K05420]
  Clcf1 (127692887): cardiotrophin-like cytokine factor 1 [K05421]
  127679097: cardiotrophin 1 [K05422]
  Csf3 (127695406): granulocyte colony-stimulating factor [K05423]
  Lep (127677369): leptin [K05424]
  Il12b (127693885): interleukin 12B [K05425]
  Il23a (127670468): interleukin 23 subunit alpha [K05426]
  Csf2 (127695099): granulocyte-macrophage colony-stimulating factor [K05427]
  Il5 (127695270): interleukin 5 [K05428]
  Il2 (127682390): interleukin 2 [K05429]
  Il4 (127695269): interleukin 4 [K05430]
  Il7 (127683547): interleukin 7 [K05431]
  Il9 (127665210): interleukin 9 [K05432]
  Il15 (127671531): interleukin 15 [K05433]
  Il21 (127683402): interleukin 21 [K05434]
  Il13 (127695272): interleukin 13 [K05435]
  Epo (127673347): erythropoietin [K05437]
  Gh1 (127693578): growth hormone [K05438]
  Ifnk (127680635): interferon kappa [K05441]
  Ifne (127679979): interferon epsilon [K05442]
  Il10 (127697868): interleukin 10 [K05443]
  Il19 (127697810): interleukin 19 [K05444]
  Il22 (127670728): interleukin 22 [K05445]
  Gfap (127694724): glial fibrillary acidic protein [K05640]
  Ptpn6 (127679185): tyrosine-protein phosphatase non-receptor type 6 [K05697; EC 3.1.3.48]
  Cdkn1a (127669855): cyclin-dependent kinase inhibitor 1A [K06625]
  Thpo (127666081): thrombopoietin [K06854]
  Mtor (127681663): serine/threonine-protein kinase mTOR [K07203; EC 2.7.11.1]
  Ptpn11 (127672396): tyrosine-protein phosphatase non-receptor type 11 [K07293; EC 3.1.3.48]
  Ccnd2 (127679235): G1/S-specific cyclin-D2 [K10151]
  Ccnd3 (127692086): G1/S-specific cyclin-D3 [K10152]
  Jak1 (127680989): Janus kinase 1 [K11217; EC 2.7.10.2]
  Jak3 (127668886): Janus kinase 3 [K11218; EC 2.7.10.2]
  Tyk2 (127689355): non-receptor tyrosine-protein kinase TYK2 [K11219; EC 2.7.10.2]
  Stat1 (127692149): signal transducer and activator of transcription 1 [K11220]
  Stat2 (127670456): signal transducer and activator of transcription 2 [K11221]
  Stat4 (127692200): signal transducer and activator of transcription 4 [K11222]
  127695137: signal transducer and activator of transcription 5A [K11223]
  127695537: signal transducer and activator of transcription 5B [K11224]
  Stat6 (127670876): signal transducer and activator of transcription 6 [K11225]
  Fhl1 (127675735): four and a half LIM domains protein 1 [K14365]
  Pias2 (127664222): E3 SUMO-protein ligase PIAS2 [K16063; EC 2.3.2.-]
  Pias3 (127682932): E3 SUMO-protein ligase PIAS3 [K16064; EC 2.3.2.-]
  Pias4 (127670808): E3 SUMO-protein ligase PIAS4 [K16065; EC 2.3.2.27]
  Pdgfb (127667700): platelet-derived growth factor subunit B [K17386]
  Ptpn2 (127663569): tyrosine-protein phosphatase non-receptor type 2 [K18026; EC 3.1.3.48]
  Il27 (127696427): interleukin 27 subunit alpha [K22629]
  Il31ra (127666932): interleukin 31 receptor subunit alpha [K22630]
  Il31 (127672508): interleukin 31 [K22631]
  Il20 (127697863): interleukin 20 [K22667]
  Il24 (127697354): interleukin 24 [K22668]
  127679092: cardiotrophin 2 [K24382]

Name of this pathway: JAK-STAT signaling pathway - Apodemus sylvaticus (European woodmouse)
KEGG pathway asyl04630
Class: Environmental Information Processing > Signal transduction
